Glycerol degradation via glycerol kinase pathway in Aureibaculum marinum

Class: Polyol metabolism. Proteins placed by automatic annotation (unreviewed entries).

Sub-pathway: sn-glycerol 3-phosphate from glycerol
Step 1 of 1: glycerol kinase (EC 2.7.1.30). Genes: glpK (EGM88_08905, A0A3N4NPP5)
  glycerol + ATP = sn-glycerol 3-phosphate + ADP + H(+) [RHEA:21644]
